D-glycero-D-manno-heptose 7-phosphate biosynthesis in Kangiella sediminilitoris

Class: Carbohydrate biosynthesis. Proteins placed by automatic annotation (unreviewed entries).

Sub-pathway: D-glycero-alpha-D-manno-heptose 7-phosphate and D-glycero-beta-D-manno-heptose 7-phosphate from sedoheptulose 7-phosphate
Step 1 of 1: D-sedoheptulose-7-phosphate isomerase (EC 5.3.1.28). Genes: gmhA (KS2013_1773, A0A1B3BCG5)
  2 D-sedoheptulose 7-phosphate = D-glycero-alpha-D-manno-heptose 7-phosphate + D-glycero-beta-D-manno-heptose 7-phosphate [RHEA:27489]
